Valine, leucine and isoleucine degradation - Neisseria weixii
KEGG pathway nwx00280
Organism: Neisseria weixii (Prokaryotes > Bacteria > Betaproteobacteria > Neisseria)
Projected from a reference pathway through KEGG orthologs, so not all of it need apply to this organism.
Class: Metabolism > Amino acid metabolism

## Reactions
L-Leucine <=> 4-Methyl-2-oxopentanoate. L-Leucine + 2-Oxoglutarate <=> 4-Methyl-2-oxopentanoate + L-Glutamate (R01090, EC 2.6.1.42). Catalysed by branched-chain amino acid aminotransferase: CGZ65_11445.
Enzyme N6-(dihydrolipoyl)lysine => Enzyme N6-(lipoyl)lysine. Enzyme N6-(dihydrolipoyl)lysine + NAD+ <=> Enzyme N6-(lipoyl)lysine + NADH + H+ (R07618, EC 1.8.1.4). Catalysed by dihydrolipoyl dehydrogenase: CGZ65_06405, lpdA (CGZ65_08890).
(S)-Methylmalonate semialdehyde => Methylmalonate. (S)-Methylmalonate semialdehyde + NAD+ + H2O <=> Methylmalonate + NADH + H+ (R03869, EC 1.2.1.3). Catalysed by aldehyde dehydrogenase (NAD+): CGZ65_08195.
L-Valine <=> 3-Methyl-2-oxobutanoic acid. L-Valine + 2-Oxoglutarate <=> 3-Methyl-2-oxobutanoic acid + L-Glutamate (R01214, EC 2.6.1.42). Catalysed by branched-chain amino acid aminotransferase: CGZ65_11445.
L-Isoleucine <=> (S)-3-Methyl-2-oxopentanoic acid. L-Isoleucine + 2-Oxoglutarate <=> (S)-3-Methyl-2-oxopentanoic acid + L-Glutamate (R02199, EC 2.6.1.42). Catalysed by branched-chain amino acid aminotransferase: CGZ65_11445.
